Acetyl-CoA biosynthesis in Gemmobacter aquatilis

Class: Metabolic intermediate biosynthesis. Proteins placed by automatic annotation (unreviewed entries).

Sub-pathway: acetyl-CoA from acetate
Step 1 of 2: acetate kinase (EC 2.7.2.1). Genes: ackA (SAMN04488103_102416, A0A1H8CAC4)
  acetate + ATP = acetyl phosphate + ADP [RHEA:11352]
